Organism: Brevefilum fermentans, genome GCF_900184705.1 (Chloroflexota); 3 of 4 orthologous groups of one pathway present.

- SerA, Phosphoglycerate dehydrogenase (COG0111; EC 1.1.1.95): CFX1CAM_RS01240 (WP_087861264.1, 340 aa), CFX1CAM_RS01685 (WP_087861345.1, 313 aa), CFX1CAM_RS10480 (WP_087862977.1, 325 aa)
  (2R)-3-phosphoglycerate + NAD(+) = 3-phosphooxypyruvate + NADH + H(+)
- SerC, Phosphoserine aminotransferase (COG1932; EC 2.6.1.52): CFX1CAM_RS04020 (WP_087861777.1, 363 aa)
  (1) O-phospho-L-serine + 2-oxoglutarate = 3-phosphooxypyruvate + L-glutamate. (2) 4-(phosphooxy)-L-threonine + 2-oxoglutarate = (R)-3-hydroxy-2-oxo-4-phosphooxybutanoate + L-glutamate
- GlyA, Glycine/serine hydroxymethyltransferase (COG0112; EC 2.1.2.1): CFX1CAM_RS11390 (WP_157891788.1, 1044 aa)
  (6R)-5,10-methylene-5,6,7,8-tetrahydrofolate + glycine + H2O = (6S)-5,6,7,8-tetrahydrofolate + L-serine
Not found in this genome: SerB (COG0560)

Pathway or system: Serine biosynthesis.
